Terpenoid backbone biosynthesis - Bremerella volcania
KEGG pathway bvo00900
Organism: Bremerella volcania (Prokaryotes > Bacteria > Planctomycetota > Bremerella)
Genes are placed on KEGG's reference pathway by orthology. The organism may not use every step.
Class: Metabolism > Metabolism of terpenoids and polyketides

Terpenoids, also known as isoprenoids, are a large class of natural products consisting of isoprene (C5) units. There are two biosynthetic pathways, the mevalonate pathway and the non-mevalonate pathway or the MEP/DOXP pathway, for the terpenoid building blocks: isopentenyl diphosphate (IPP) and dimethylallyl diphosphate (DMAPP). The action of prenyltransferases then generates higher-order building blocks: geranyl diphosphate (GPP), farsenyl diphosphate (FPP), and geranylgeranyl diphosphate (GGPP), which are the precursors of monoterpenoids (C10), sesquiterpenoids (C15), and diterpenoids (C20), respectively. Condensation of these building blocks gives rise to the precursors of sterols (C30) and carotenoids (C40). The MEP/DOXP pathway is absent in higher animals and fungi, but in green plants the MEP/DOXP and mevalonate pathways co-exist in separate cellular compartments. The MEP/DOXP pathway, operating in the plastids, is responsible for the formation of essential oil monoterpenes and linalyl acetate, some sesquiterpenes, diterpenes, and carotenoids and phytol. The mevalonate pathway, operating in the cytosol, gives rise to triterpenes, sterols, and most sesquiterpenes.

C5 isoprenoid biosynthesis, non-mevalonate pathway (module M00096, partly present)
(1) D-Glyceraldehyde 3-phosphate + Pyruvate <=> 1-Deoxy-D-xylulose 5-phosphate. Pyruvate + D-Glyceraldehyde 3-phosphate <=> 1-Deoxy-D-xylulose 5-phosphate + CO2 (R05636, EC 2.2.1.7). Catalysed by 1-deoxy-D-xylulose-5-phosphate synthase: dxs (Pan97_19310).
(2) 1-Deoxy-D-xylulose 5-phosphate => 2-C-Methyl-D-erythritol 4-phosphate. 2-C-Methyl-D-erythritol 4-phosphate + NADP+ <=> 1-Deoxy-D-xylulose 5-phosphate + NADPH + H+ (R05688, EC 1.1.1.267). Catalysed by 1-deoxy-D-xylulose-5-phosphate reductoisomerase: dxr (Pan97_41790).
(3) 2-C-Methyl-D-erythritol 4-phosphate => 4-(Cytidine 5'-diphospho)-2-C-methyl-D-erythritol. 2-C-Methyl-D-erythritol 4-phosphate + CTP <=> 4-(Cytidine 5'-diphospho)-2-C-methyl-D-erythritol + Diphosphate (R05633, EC 2.7.7.60). Catalysed by 2-C-methyl-D-erythritol 4-phosphate cytidylyltransferase: ispD (Pan97_42290).
(4) 4-(Cytidine 5'-diphospho)-2-C-methyl-D-erythritol => 2-Phospho-4-(cytidine 5'-diphospho)-2-C-methyl-D-erythritol. 4-(Cytidine 5'-diphospho)-2-C-methyl-D-erythritol + ATP <=> 2-Phospho-4-(cytidine 5'-diphospho)-2-C-methyl-D-erythritol + ADP (R05634, EC 2.7.1.148). Catalysed by 4-diphosphocytidyl-2-C-methyl-D-erythritol kinase: ispE (Pan97_45880).
(5) 2-Phospho-4-(cytidine 5'-diphospho)-2-C-methyl-D-erythritol => 2-C-Methyl-D-erythritol 2,4-cyclodiphosphate. 2-Phospho-4-(cytidine 5'-diphospho)-2-C-methyl-D-erythritol <=> 2-C-Methyl-D-erythritol 2,4-cyclodiphosphate + CMP (R05637, EC 4.6.1.12). Catalysed by 2-C-methyl-D-erythritol 2,4-cyclodiphosphate synthase: ispF (Pan97_17850).
(6) 2-C-Methyl-D-erythritol 2,4-cyclodiphosphate => 1-Hydroxy-2-methyl-2-butenyl 4-diphosphate. 2-C-Methyl-D-erythritol 2,4-cyclodiphosphate + 2 Reduced ferredoxin <=> 1-Hydroxy-2-methyl-2-butenyl 4-diphosphate + H2O + 2 Oxidized ferredoxin (R08689, EC 1.17.7.1). Catalysed by (E)-4-hydroxy-3-methylbut-2-enyl-diphosphate synthase: ispG (Pan97_25630). Alternatively: 1-Hydroxy-2-methyl-2-butenyl 4-diphosphate + H2O + Oxidized flavodoxin <=> 2-C-Methyl-D-erythritol 2,4-cyclodiphosphate + Reduced flavodoxin (R10859, EC 1.17.7.3). Catalysed by (E)-4-hydroxy-3-methylbut-2-enyl-diphosphate synthase: ispG.
(7) 1-Hydroxy-2-methyl-2-butenyl 4-diphosphate => Isopentenyl diphosphate. 1-Hydroxy-2-methyl-2-butenyl 4-diphosphate + 2 Reduced ferredoxin + 2 H+ <=> Isopentenyl diphosphate + 2 Oxidized ferredoxin + H2O (R05884, EC 1.17.7.4). Catalysed by 4-hydroxy-3-methylbut-2-en-1-yl diphosphate reductase: ispH (Pan97_09560).
(8) Isopentenyl diphosphate <=> Dimethylallyl diphosphate. Reaction R01123. No gene is listed for this step.

C10-C20 isoprenoid biosynthesis, bacteria (module M00364, partly present)
(1) Dimethylallyl diphosphate + Isopentenyl diphosphate => Geranyl diphosphate. Dimethylallyl diphosphate + Isopentenyl diphosphate <=> Diphosphate + Geranyl diphosphate (R01658, EC 2.5.1.1). Catalysed by geranylgeranyl diphosphate synthase, type II: Pan97_19300.
(2) Geranyl diphosphate + Isopentenyl diphosphate => trans,trans-Farnesyl diphosphate. Geranyl diphosphate + Isopentenyl diphosphate <=> Diphosphate + trans,trans-Farnesyl diphosphate (R02003, EC 2.5.1.10). Catalysed by geranylgeranyl diphosphate synthase, type II: Pan97_19300.
(3) trans,trans-Farnesyl diphosphate + Isopentenyl diphosphate => Geranylgeranyl diphosphate. trans,trans-Farnesyl diphosphate + Isopentenyl diphosphate <=> Diphosphate + Geranylgeranyl diphosphate (R02061, EC 2.5.1.29). Catalysed by geranylgeranyl diphosphate synthase, type II: Pan97_19300.

Further reactions
* trans-Anhydromevalonate 5-phosphate => Isopentenyl phosphate. trans-Anhydromevalonate 5-phosphate <=> Isopentenyl phosphate + CO2 (R12895, EC 4.1.1.126). Catalysed by flavin prenyltransferase: Pan97_13970.
* 1-Hydroxy-2-methyl-2-butenyl 4-diphosphate => Dimethylallyl diphosphate. Dimethylallyl diphosphate + 2 Oxidized ferredoxin + H2O <=> 1-Hydroxy-2-methyl-2-butenyl 4-diphosphate + 2 Reduced ferredoxin + 2 H+ (R08210, EC 1.17.7.4). Catalysed by 4-hydroxy-3-methylbut-2-en-1-yl diphosphate reductase: ispH.
* trans,trans-Farnesyl diphosphate => di-trans,poly-cis-Undecaprenyl diphosphate. trans,trans-Farnesyl diphosphate + 8 Isopentenyl diphosphate <=> di-trans,poly-cis-Undecaprenyl diphosphate + 8 Diphosphate (R06447, EC 2.5.1.31). Catalysed by undecaprenyl diphosphate synthase: Pan97_40670.
* trans,trans-Farnesyl diphosphate => all-trans-Octaprenyl diphosphate. trans,trans-Farnesyl diphosphate + 5 Isopentenyl diphosphate <=> all-trans-Octaprenyl diphosphate + 5 Diphosphate (R09248, EC 2.5.1.90). Catalysed by octaprenyl-diphosphate synthase: ispB (Pan97_23660).
* S-Farnesyl protein => Protein C-terminal S-farnesyl-L-cysteine. S-Farnesyl protein + H2O <=> Protein C-terminal S-farnesyl-L-cysteine + Peptide (R09845, EC 3.4.24.84). Catalysed by STE24 endopeptidase: htpX_2 (Pan97_10780).

Compounds on the reference map, across all species
Pyruvate; Acetyl-CoA; D-Glyceraldehyde 3-phosphate; Isopentenyl diphosphate; Dimethylallyl diphosphate; Acetoacetyl-CoA; Geranyl diphosphate; Geranylgeranyl diphosphate; (S)-3-Hydroxy-3-methylglutaryl-CoA; (R)-Mevalonate; trans,trans-Farnesyl diphosphate; (R)-5-Phosphomevalonate; (2E,6E)-Farnesol; (R)-5-Diphosphomevalonate; all-trans-Hexaprenyl diphosphate; cis-1,4-Polyisoprene; 2-trans,6-trans-Farnesal; all-trans-Nonaprenyl diphosphate; all-trans-Octaprenyl diphosphate; all-trans-Heptaprenyl diphosphate; Protein C-terminal S-farnesyl-L-cysteine; di-trans,poly-cis-Undecaprenyl diphosphate; Protein C-terminal S-farnesyl-L-cysteine methyl ester; Phytyl diphosphate; ditrans,polycis-Polyprenyl diphosphate; Polyprenol; 2-C-Methyl-D-erythritol 4-phosphate; 4-(Cytidine 5'-diphospho)-2-C-methyl-D-erythritol; 2-Phospho-4-(cytidine 5'-diphospho)-2-C-methyl-D-erythritol; 1-Deoxy-D-xylulose 5-phosphate; 2-C-Methyl-D-erythritol 2,4-cyclodiphosphate; 1-Hydroxy-2-methyl-2-butenyl 4-diphosphate; Isoprene; 2-cis,6-trans-Farnesyl diphosphate; all-trans-Decaprenyl diphosphate; trans,octacis-Decaprenyl diphosphate; Farnesylcysteine; 2-cis,6-cis-Farnesyl diphosphate; tritrans,heptacis-Undecaprenyl diphosphate; trans,polycis-Polyprenyl diphosphate; S-Farnesyl protein; trans,trans-Farnesyl phosphate; Isopentenyl phosphate; (R)-Mevalonate 3-phosphate; (R)-Mevalonate 3,5-bisphosphate; trans-Anhydromevalonate 5-phosphate

Related pathways
* Glycolysis / Gluconeogenesis; Ubiquinone and other terpenoid-quinone biosynthesis; Cysteine and methionine metabolism; Carotenoid biosynthesis; Sesquiterpenoid and triterpenoid biosynthesis
